One subsystem of EMBL GEMs Phaeobacter porticola P97, a genome-scale metabolic model of Phaeobacter porticola P97: 3 reactions.
The model file names no subsystems; reactions are grouped by the subsystem or pathway that their identifiers have in BiGG, VMH, KEGG or MetaCyc, so a group may be only a fragment of its pathway.

reaction | equation | compartment | EC | gene rule | PMID
PLIPA1E160 | H2O + Phosphatidylethanolamine (dihexadecanoyl, n-C16:0) -> 2-Acyl-sn-glycero-3-phosphoethanolamine (n-C16:0) + H+ + Hexadecanoate (n-C16:0) | cytosol | 3.1.1.32 | - | -
PLIPA1E180 | H2O + Phosphatidylethanolamine (dioctadecanoyl, n-C18:0) -> 2-Acyl-sn-glycero-3-phosphoethanolamine (n-C18:0) + H+ + Octadecanoate (n-C18:0) | cytosol | 3.1.1.32 | - | -
FAS200 | 3 H+ + Malonyl-CoA + 2 NADPH + Octadecanoate (n-C18:0) -> CO2 + CoA + H2O + 2 NADP+ + Arachidic acid | cytosol | - | - | -

Subsystem: Fatty Acid Metabolism